Cell Envelope Biosynthesis in Pseudoalteromonas citrea DSM 8771 NCIMB 1889
Subsystem of EMBL GEMs Pseudoalteromonas citrea DSM 8771 NCIMB 1889, a genome-scale metabolic model of Pseudoalteromonas citrea DSM 8771 NCIMB 1889. It holds 112 reactions and 56 genes.
The model file names no subsystems; reactions are grouped by the subsystem or pathway that their identifiers have in BiGG, VMH, KEGG or MetaCyc, so a group may be only a fragment of its pathway.

1. 3-oxoacyl-[acyl-carrier-protein] reductase (n-C4:0) (3OAR40), EC 1.1.1.100
   Acetoacetyl-ACP + H+ + NADPH ⇌ (3R)-3-Hydroxyacyl-[acyl-carrier protein] + NADP+  (cytosol)
   Genes: WP_010362321.1 or WP_010363189.1 or WP_010364267.1 or WP_010364516.1 or WP_010366480.1 or WP_084622708.1

2. 3-hydroxyacyl-[acyl-carrier-protein] dehydratase (n-C4:0) (3HAD40), EC 4.2.1.58
   (3R)-3-Hydroxyacyl-[acyl-carrier protein] → But-2-enoyl-[acyl-carrier protein] + H2O  (cytosol)
   Genes: WP_010361634.1 or WP_010363369.1

3. Enoyl-[acyl-carrier-protein] reductase (NADH) (n-C4:0) (EAR40x), EC 2.3.1.-
   But-2-enoyl-[acyl-carrier protein] + H+ + NADH → Butyryl-ACP (n-C4:0ACP) + NAD+  (cytosol)

4. 3-oxoacyl-[acyl-carrier-protein] synthase (n-C6:0) (3OAS60), EC 2.3.1.86
   Butyryl-ACP (n-C4:0ACP) + H+ + Malonyl-[acyl-carrier protein] → 3-Oxohexanoyl-[acyl-carrier protein] + Acyl carrier protein + CO2  (cytosol)
   Genes: WP_010361783.1 or WP_010363092.1 or WP_010364518.1 or WP_010366244.1 or WP_010367189.1

5. 3-oxoacyl-[acyl-carrier-protein] reductase (n-C6:0) (3OAR60), EC 2.3.1.86
   3-Oxohexanoyl-[acyl-carrier protein] + H+ + NADPH ⇌ (R)-3-Hydroxyhexanoyl-[acyl-carrier protein] + NADP+  (cytosol)
   Genes: WP_010362321.1 or WP_010363189.1 or WP_010364267.1 or WP_010364516.1 or WP_010366480.1 or WP_084622708.1

6. 3-hydroxyacyl-[acyl-carrier-protein] dehydratase (n-C6:0) (3HAD60), EC 4.2.1.59
   (R)-3-Hydroxyhexanoyl-[acyl-carrier protein] → H2O + Trans-Hex-2-enoyl-[acyl-carrier protein]  (cytosol)
   Genes: WP_010361634.1 or WP_010363369.1

7. Enoyl-[acyl-carrier-protein] reductase (NADH) (n-C6:0) (EAR60x), EC 2.3.1.-
   H+ + NADH + Trans-Hex-2-enoyl-[acyl-carrier protein] → Hexanoyl-ACP (n-C6:0ACP) + NAD+  (cytosol)

8. 3-oxoacyl-[acyl-carrier-protein] synthase (n-C8:0) (3OAS80), EC 2.3.1.86
   H+ + Hexanoyl-ACP (n-C6:0ACP) + Malonyl-[acyl-carrier protein] → 3-Oxooctanoyl-[acyl-carrier protein] + Acyl carrier protein + CO2  (cytosol)
   Genes: WP_010361783.1 or WP_010363092.1 or WP_010364518.1 or WP_010366244.1 or WP_010367189.1

9. 3-oxoacyl-[acyl-carrier-protein] reductase (n-C8:0) (3OAR80), EC 2.3.1.86
   3-Oxooctanoyl-[acyl-carrier protein] + H+ + NADPH ⇌ (R)-3-Hydroxyoctanoyl-[acyl-carrier protein] + NADP+  (cytosol)
   Genes: WP_010362321.1 or WP_010363189.1 or WP_010364267.1 or WP_010364516.1 or WP_010366480.1 or WP_084622708.1

10. 3-hydroxyacyl-[acyl-carrier-protein] dehydratase (n-C8:0) (3HAD80), EC 4.2.1.59
   (R)-3-Hydroxyoctanoyl-[acyl-carrier protein] → H2O + Trans-Oct-2-enoyl-[acyl-carrier protein]  (cytosol)
   Genes: WP_010361634.1 or WP_010363369.1

11. Enoyl-[acyl-carrier-protein] reductase (NADH) (n-C8:0) (EAR80x), EC 2.3.1.-
   H+ + NADH + Trans-Oct-2-enoyl-[acyl-carrier protein] → NAD+ + Octanoyl-ACP (n-C8:0ACP)  (cytosol)

12. 3-oxoacyl-[acyl-carrier-protein] synthase (n-C10:0) (3OAS100), EC 2.3.1.86
   H+ + Malonyl-[acyl-carrier protein] + Octanoyl-ACP (n-C8:0ACP) → 3-Oxodecanoyl-[acyl-carrier protein] + Acyl carrier protein + CO2  (cytosol)
   Genes: WP_010361783.1 or WP_010363092.1 or WP_010364518.1 or WP_010366244.1 or WP_010367189.1

13. 3-oxoacyl-[acyl-carrier-protein] reductase (n-C10:0) (3OAR100), EC 2.3.1.86
   3-Oxodecanoyl-[acyl-carrier protein] + H+ + NADPH ⇌ (R)-3-Hydroxydecanoyl-[acyl-carrier protein] + NADP+  (cytosol)
   Genes: WP_010362321.1 or WP_010363189.1 or WP_010364267.1 or WP_010364516.1 or WP_010366480.1 or WP_084622708.1

14. 3-hydroxyacyl-[acyl-carrier-protein] dehydratase (n-C10:0) (3HAD100), EC 4.2.1.59
   (R)-3-Hydroxydecanoyl-[acyl-carrier protein] → H2O + Trans-Dec-2-enoyl-[acyl-carrier protein]  (cytosol)
   Genes: WP_010361634.1 or WP_010363369.1

15. Trans-2-decenoyl-ACP isomerase (T2DECAI)
   Trans-Dec-2-enoyl-[acyl-carrier protein] ⇌ Cis-dec-3-enoyl-[acyl-carrier protein] (n-C10:1)  (cytosol)
   Genes: WP_010363369.1

16. 3-oxoacyl-[acyl-carrier-protein] synthase (n-C12:1) (3OAS121), EC 2.3.1.41
   Cis-dec-3-enoyl-[acyl-carrier protein] (n-C10:1) + H+ + Malonyl-[acyl-carrier protein] → 3-oxo-cis-dodec-5-enoyl-[acyl-carrier protein] + Acyl carrier protein + CO2  (cytosol)
   Genes: WP_010361783.1 or WP_010363092.1 or WP_010366244.1 or WP_010367189.1

17. 3-oxoacyl-[acyl-carrier-protein] reductase (n-C12:1) (3OAR121), EC 1.1.1.100
   3-oxo-cis-dodec-5-enoyl-[acyl-carrier protein] + H+ + NADPH → (R)-3-hydroxy-cis-dodec-5-enoyl-[acyl-carrier protein] + NADP+  (cytosol)
   Genes: WP_010362321.1 or WP_010363189.1 or WP_010364267.1 or WP_010364516.1 or WP_010366480.1 or WP_084622708.1

18. 3-hydroxyacyl-[acyl-carrier-protein] dehydratase (n-C12:1) (3HAD121), EC 4.2.1.61
   (R)-3-hydroxy-cis-dodec-5-enoyl-[acyl-carrier protein] → H2O + Trans-3-cis-5-dodecenoyl-[acyl-carrier protein]  (cytosol)
   Genes: WP_010361634.1 or WP_010363369.1

19. Enoyl-[acyl-carrier-protein] reductase (NADPH) (n-C12:1) (EAR121y), EC 1.3.1.10
   H+ + NADPH + Trans-3-cis-5-dodecenoyl-[acyl-carrier protein] → Cis-dodec-5-enoyl-[acyl-carrier protein] (n-C12:1) + NADP+  (cytosol)

20. 3-oxoacyl-[acyl-carrier-protein] synthase (n-C14:1) (3OAS141), EC 2.3.1.41
   Cis-dodec-5-enoyl-[acyl-carrier protein] (n-C12:1) + H+ + Malonyl-[acyl-carrier protein] → 3-oxo-cis-myristol-7-eoyl-[acyl-carrier protein] + Acyl carrier protein + CO2  (cytosol)
   Genes: WP_010361783.1 or WP_010363092.1 or WP_010366244.1 or WP_010367189.1

21. 3-oxoacyl-[acyl-carrier-protein] reductase (n-C14:1) (3OAR141), EC 1.1.1.100
   3-oxo-cis-myristol-7-eoyl-[acyl-carrier protein] + H+ + NADPH → (R)-3-hydroxy-cis-myristol-7-eoyl-[acyl-carrier protein] + NADP+  (cytosol)
   Genes: WP_010362321.1 or WP_010363189.1 or WP_010364267.1 or WP_010364516.1 or WP_010366480.1 or WP_084622708.1

22. 3-hydroxyacyl-[acyl-carrier-protein] dehydratase (n-C14:1) (3HAD141), EC 4.2.1.61
   (R)-3-hydroxy-cis-myristol-7-eoyl-[acyl-carrier protein] → H2O + Trans-3-cis-7-myristoleoyl-[acyl-carrier protein]  (cytosol)
   Genes: WP_010361634.1 or WP_010363369.1

23. Enoyl-[acyl-carrier-protein] reductase (NADH) (n-C14:1) (EAR141x), EC 1.3.1.9
   H+ + NADH + Trans-3-cis-7-myristoleoyl-[acyl-carrier protein] → NAD+ + Cis-tetradec-7-enoyl-[acyl-carrier protein] (n-C14:1)  (cytosol)

24. 3-oxoacyl-[acyl-carrier-protein] synthase (n-C16:1) (3OAS161), EC 2.3.1.41
   H+ + Malonyl-[acyl-carrier protein] + Cis-tetradec-7-enoyl-[acyl-carrier protein] (n-C14:1) → 3-oxo-cis-palm-9-eoyl-[acyl-carrier protein] + Acyl carrier protein + CO2  (cytosol)
   Genes: WP_010361783.1 or WP_010363092.1 or WP_010366244.1 or WP_010367189.1

25. 3-oxoacyl-[acyl-carrier-protein] reductase (n-C16:1) (3OAR161), EC 1.1.1.100
   3-oxo-cis-palm-9-eoyl-[acyl-carrier protein] + H+ + NADPH → (R)-3-hydroxy-cis-palm-9-eoyl-[acyl-carrier protein] + NADP+  (cytosol)
   Genes: WP_010362321.1 or WP_010363189.1 or WP_010364267.1 or WP_010364516.1 or WP_010366480.1 or WP_084622708.1

26. 3-hydroxyacyl-[acyl-carrier-protein] dehydratase (n-C16:1) (3HAD161), EC 4.2.1.61
   (R)-3-hydroxy-cis-palm-9-eoyl-[acyl-carrier protein] → H2O + Trans-3-cis-9-palmitoleoyl-[acyl-carrier protein]  (cytosol)
   Genes: WP_010361634.1 or WP_010363369.1

27. Enoyl-[acyl-carrier-protein] reductase (NADH) (n-C16:1) (EAR161x), EC 1.3.1.9
   H+ + NADH + Trans-3-cis-9-palmitoleoyl-[acyl-carrier protein] → Cis-hexadec-9-enoyl-[acyl-carrier protein] (n-C16:1) + NAD+  (cytosol)

28. 3-oxoacyl-[acyl-carrier-protein] synthase (n-C18:1) (3OAS181), EC 2.3.1.179
   H+ + Cis-hexadec-9-enoyl-[acyl-carrier protein] (n-C16:1) + Malonyl-[acyl-carrier protein] → 3-oxo-cis-vacc-11-enoyl-[acyl-carrier protein] + Acyl carrier protein + CO2  (cytosol)
   Genes: WP_010361783.1 or WP_010363092.1 or WP_010364518.1 or WP_010366244.1 or WP_010367189.1

29. 3-oxoacyl-[acyl-carrier-protein] reductase (n-C18:1) (3OAR181), EC 1.1.1.100
   3-oxo-cis-vacc-11-enoyl-[acyl-carrier protein] + H+ + NADPH → (R)-3-hydroxy-cis-vacc-11-enoyl-[acyl-carrier protein] + NADP+  (cytosol)
   Genes: WP_010362321.1 or WP_010363189.1 or WP_010364267.1 or WP_010364516.1 or WP_010366480.1 or WP_084622708.1

30. 3-hydroxyacyl-[acyl-carrier-protein] dehydratase (n-C18:1) (3HAD181), EC 4.2.1.61
   (R)-3-hydroxy-cis-vacc-11-enoyl-[acyl-carrier protein] → H2O + Trans-3-cis-11-vacceoyl-[acyl-carrier protein]  (cytosol)
   Genes: WP_010361634.1 or WP_010363369.1

31. Enoyl-[acyl-carrier-protein] reductase (NADH) (n-C18:1) (EAR181x), EC 1.3.1.9
   H+ + NADH + Trans-3-cis-11-vacceoyl-[acyl-carrier protein] → NAD+ + Cis-octadec-11-enoyl-[acyl-carrier protein] (n-C18:1)  (cytosol)

32. Acyl-[acyl-carrier-protein] synthetase  (n-C14:1) (AACPS2), EC 6.2.1.20
   Acyl carrier protein + ATP + Tetradecenoate (n-C14:1) → AMP + Diphosphate + Cis-tetradec-7-enoyl-[acyl-carrier protein] (n-C14:1)  (cytosol)

33. Acyl-[acyl-carrier-protein] synthetase  (n-C16:0) (AACPS3), EC 6.2.1.20
   Acyl carrier protein + ATP + Hexadecanoate (n-C16:0) → AMP + Palmitoyl-ACP (n-C16:0ACP) + Diphosphate  (cytosol)

34. 3-oxoacyl-[acyl-carrier-protein] synthase (n-C18:0) (3OAS180), EC 2.3.1.41
   H+ + Malonyl-[acyl-carrier protein] + Palmitoyl-ACP (n-C16:0ACP) → 3-Oxooctadecanoyl-[acyl-carrier protein] + Acyl carrier protein + CO2  (cytosol)
   Genes: WP_010361783.1 or WP_010363092.1 or WP_010364518.1 or WP_010366244.1 or WP_010367189.1

35. 3-oxoacyl-[acyl-carrier-protein] reductase (n-C18:0) (3OAR180), EC 1.1.1.100
   3-Oxooctadecanoyl-[acyl-carrier protein] + H+ + NADPH ⇌ (R)-3-Hydroxyoctadecanoyl-[acyl-carrier protein] + NADP+  (cytosol)
   Genes: WP_010362321.1 or WP_010363189.1 or WP_010364267.1 or WP_010364516.1 or WP_010366480.1 or WP_084622708.1

36. 3-hydroxyacyl-[acyl-carrier-protein] dehydratase (n-C18:0) (3HAD180), EC 4.2.1.61
   (R)-3-Hydroxyoctadecanoyl-[acyl-carrier protein] → H2O + Trans-octadec-2-enoyl-[acyl-carrier protein]  (cytosol)
   Genes: WP_010361634.1 or WP_010363369.1

37. Enoyl-[acyl-carrier-protein] reductase (NADH) (n-C18:0) (EAR180x), EC 1.3.1.9
   H+ + NADH + Trans-octadec-2-enoyl-[acyl-carrier protein] → NAD+ + Octadecanoyl-ACP (n-C18:0ACP)  (cytosol)

38. Acyl-[acyl-carrier-protein] synthetase  (n-C16:1) (AACPS4)
   Acyl carrier protein + ATP + Hexadecenoate (n-C16:1) → AMP + Cis-hexadec-9-enoyl-[acyl-carrier protein] (n-C16:1) + Diphosphate  (cytosol)

39. Acyl-[acyl-carrier-protein] synthetase  (n-C18:1) (AACPS5)
   Acyl carrier protein + ATP + Octadecenoate (n-C18:1) → AMP + Cis-octadec-11-enoyl-[acyl-carrier protein] (n-C18:1) + Diphosphate  (cytosol)

40. Acyl-[acyl-carrier-protein] synthetase  (n-C12:0) (AACPS7), EC 6.2.1.
   Acyl carrier protein + ATP + Dodecanoate (n-C12:0) → AMP + Dodecanoyl-ACP (n-C12:0ACP) + Diphosphate  (cytosol)

41. 3-oxoacyl-[acyl-carrier-protein] synthase (n-C14:0) (3OAS140), EC 2.3.1.86
   Dodecanoyl-ACP (n-C12:0ACP) + H+ + Malonyl-[acyl-carrier protein] → 3-Oxotetradecanoyl-[acyl-carrier protein] + Acyl carrier protein + CO2  (cytosol)
   Genes: WP_010361783.1 or WP_010363092.1 or WP_010364518.1 or WP_010366244.1 or WP_010367189.1

42. 3-oxoacyl-[acyl-carrier-protein] reductase (n-C14:0) (3OAR140), EC 2.3.1.86
   3-Oxotetradecanoyl-[acyl-carrier protein] + H+ + NADPH ⇌ (R)-3-Hydroxytetradecanoyl-[acyl-carrier protein] + NADP+  (cytosol)
   Genes: WP_010362321.1 or WP_010363189.1 or WP_010364267.1 or WP_010364516.1 or WP_010366480.1 or WP_084622708.1

43. 3-hydroxyacyl-[acyl-carrier-protein] dehydratase (n-C14:0) (3HAD140), EC 4.2.1.59
   (R)-3-Hydroxytetradecanoyl-[acyl-carrier protein] → H2O + Trans-Tetradec-2-enoyl-[acyl-carrier protein]  (cytosol)
   Genes: WP_010361634.1 or WP_010363369.1

44. Enoyl-[acyl-carrier-protein] reductase (NADH) (n-C14:0) (EAR140x), EC 2.3.1.-
   H+ + NADH + Trans-Tetradec-2-enoyl-[acyl-carrier protein] → Myristoyl-ACP (n-C14:0ACP) + NAD+  (cytosol)

45. 3-oxoacyl-[acyl-carrier-protein] synthase (n-C16:0) (3OAS160), EC 2.3.1.86
   H+ + Malonyl-[acyl-carrier protein] + Myristoyl-ACP (n-C14:0ACP) → 3-Oxohexadecanoyl-[acyl-carrier protein] + Acyl carrier protein + CO2  (cytosol)
   Genes: WP_010361783.1 or WP_010363092.1 or WP_010364518.1 or WP_010366244.1 or WP_010367189.1

46. 3-oxoacyl-[acyl-carrier-protein] reductase (n-C16:0) (3OAR160), EC 2.3.1.86
   3-Oxohexadecanoyl-[acyl-carrier protein] + H+ + NADPH ⇌ R-3-hydroxypalmitoyl-[acyl-carrier protein] + NADP+  (cytosol)
   Genes: WP_010362321.1 or WP_010363189.1 or WP_010364267.1 or WP_010364516.1 or WP_010366480.1 or WP_084622708.1

47. 3-hydroxyacyl-[acyl-carrier-protein] dehydratase (n-C16:0) (3HAD160), EC 4.2.1.59
   R-3-hydroxypalmitoyl-[acyl-carrier protein] → H2O + Trans-Hexadec-2-enoyl-[acyl-carrier protein]  (cytosol)
   Genes: WP_010361634.1 or WP_010363369.1

48. Enoyl-[acyl-carrier-protein] reductase (NADH) (n-C16:0) (EAR160x), EC 1.3.1.9
   H+ + NADH + Trans-Hexadec-2-enoyl-[acyl-carrier protein] → NAD+ + Palmitoyl-ACP (n-C16:0ACP)  (cytosol)

49. Acyl-[acyl-carrier-protein] synthetase  (n-C10:0) (AACPS8), EC 6.2.1.20
   Acyl carrier protein + ATP + Decanoate (n-C10:0) → AMP + Decanoyl-ACP (n-C10:0ACP) + Diphosphate  (cytosol)

50. 3-oxoacyl-[acyl-carrier-protein] synthase (n-C12:0) (3OAS120), EC 2.3.1.86
   Decanoyl-ACP (n-C10:0ACP) + H+ + Malonyl-[acyl-carrier protein] → 3-Oxododecanoyl-[acyl-carrier protein] + Acyl carrier protein + CO2  (cytosol)
   Genes: WP_010361783.1 or WP_010363092.1 or WP_010364518.1 or WP_010366244.1 or WP_010367189.1

51. 3-oxoacyl-[acyl-carrier-protein] reductase (n-C12:0) (3OAR120), EC 2.3.1.86
   3-Oxododecanoyl-[acyl-carrier protein] + H+ + NADPH ⇌ (R)-3-Hydroxydodecanoyl-[acyl-carrier protein] + NADP+  (cytosol)
   Genes: WP_010362321.1 or WP_010363189.1 or WP_010364267.1 or WP_010364516.1 or WP_010366480.1 or WP_084622708.1

52. 3-hydroxyacyl-[acyl-carrier-protein] dehydratase (n-C12:0) (3HAD120), EC 4.2.1.59
   (R)-3-Hydroxydodecanoyl-[acyl-carrier protein] → H2O + Trans-Dodec-2-enoyl-[acyl-carrier protein]  (cytosol)
   Genes: WP_010361634.1 or WP_010363369.1

53. Enoyl-[acyl-carrier-protein] reductase (NADH) (n-C12:0) (EAR120x), EC 2.3.1.-
   H+ + NADH + Trans-Dodec-2-enoyl-[acyl-carrier protein] → Dodecanoyl-ACP (n-C12:0ACP) + NAD+  (cytosol)

54. D-alanine-D-alanine ligase (reversible) (ALAALAr), EC 6.3.2.4
   2 D-Alanine + ATP ⇌ ADP + D-Alanyl-D-alanine + H+ + Phosphate  (cytosol)
   Genes: WP_010361409.1

55. UDP-N-acetylmuramoyl-L-alanyl-D-glutamyl-meso-2,6-diaminopimeloyl-D-alanyl-D-alanine synthetase (UGMDDS), EC 6.3.2.10
   D-Alanyl-D-alanine + ATP + UDP-N-acetylmuramoyl-L-alanyl-D-gamma-glutamyl-meso-2,6-diaminopimelate → ADP + H+ + Phosphate + UDP-N-acetylmuramoyl-L-alanyl-D-glutamyl-meso-2,6-diaminopimeloyl-D-alanyl-D-alanine  (cytosol)
   Genes: WP_010361403.1

56. Phospho-N-acetylmuramoyl-pentapeptide-transferase (meso-2,6-diaminopimelate) (PAPPT3), EC 2.7.8.13
   Undecaprenyl phosphate + UDP-N-acetylmuramoyl-L-alanyl-D-glutamyl-meso-2,6-diaminopimeloyl-D-alanyl-D-alanine → Undecaprenyl-diphospho-N-acetylmuramoyl-L-alanyl-D-glutamyl-meso-2,6-diaminopimeloyl-D-alanyl-D-alanine + UMP  (cytosol)
   Genes: WP_010361404.1

57. UDP-N-acetylglucosamine-N-acetylmuramyl-(pentapeptide)pyrophosphoryl-undecaprenol N-acetylglucosamine transferase (UAGPT3), EC 2.4.1.227
   UDP-N-acetyl-D-glucosamine + Undecaprenyl-diphospho-N-acetylmuramoyl-L-alanyl-D-glutamyl-meso-2,6-diaminopimeloyl-D-alanyl-D-alanine → H+ + Undecaprenyl-diphospho-N-acetylmuramoyl-(N-acetylglucosamine)-L-ala-D-glu-meso-2,6-diaminopimeloyl-D-ala-D-ala + UDP  (cytosol)
   Genes: WP_010361407.1

58. Ethanolamine ammonia-lyase (ETHAAL), EC 4.3.1.7
   Ethanolamine → Acetaldehyde + Ammonium  (cytosol)

59. Fatty-acid-CoA ligase (decanoate transport via vectoral Co-A coupling) (FACOAL100t2pp)
   ATP [cytosol] + CoA [cytosol] + Decanoate (n-C10:0) [periplasm] + H+ [periplasm] → AMP [cytosol] + Decanoyl-CoA (n-C10:0CoA) [cytosol] + H+ [cytosol] + Diphosphate [cytosol]
   Genes: WP_010361931.1 or WP_010364945.1

60. Fatty-acid-CoA thioesterase (decanoate) (FACOAE100), EC 3.1.2.2
   Decanoyl-CoA (n-C10:0CoA) + H2O → CoA + Decanoate (n-C10:0) + H+  (cytosol)
   Genes: WP_010367099.1

61. Fatty-acid-CoA ligase (dodecanoate transport via vectoral Co-A coupling) (FACOAL120t2pp)
   ATP [cytosol] + CoA [cytosol] + Dodecanoate (n-C12:0) [periplasm] + H+ [periplasm] → AMP [cytosol] + Dodecanoyl-CoA (n-C12:0CoA) [cytosol] + H+ [cytosol] + Diphosphate [cytosol]
   Genes: WP_010361931.1 or WP_010364945.1

62. Fatty-acid-CoA thioesterase (dodecanoate) (FACOAE120), EC 3.1.2.2
   Dodecanoyl-CoA (n-C12:0CoA) + H2O → CoA + Dodecanoate (n-C12:0) + H+  (cytosol)
   Genes: WP_010367099.1

63. Fatty-acid-CoA ligase (tetradecanoate transport via vectoral Co-A coupling) (FACOAL140t2pp)
   ATP [cytosol] + CoA [cytosol] + H+ [periplasm] + Tetradecanoate (n-C14:0) [periplasm] → AMP [cytosol] + H+ [cytosol] + Diphosphate [cytosol] + Tetradecanoyl-CoA (n-C14:0CoA) [cytosol]
   Genes: WP_010361931.1 or WP_010364945.1

64. Fatty-acid-CoA thioesterase (tetradecanoate) (FACOAE140), EC 3.1.2.2
   H2O + Tetradecanoyl-CoA (n-C14:0CoA) → CoA + H+ + Tetradecanoate (n-C14:0)  (cytosol)
   Genes: WP_010363356.1 or WP_010367099.1

65. Fatty-acid-CoA ligase (tetradecenoate transport via vectoral Co-A coupling) (FACOAL141t2pp)
   ATP [cytosol] + CoA [cytosol] + H+ [periplasm] + Tetradecenoate (n-C14:1) [periplasm] → AMP [cytosol] + H+ [cytosol] + Diphosphate [cytosol] + Tetradecenoyl-CoA (n-C14:1CoA) [cytosol]
   Genes: WP_010361931.1 or WP_010364945.1

66. Fatty-acid-CoA thioesterase (tetradecenoate) (FACOAE141)
   H2O + Tetradecenoyl-CoA (n-C14:1CoA) → CoA + H+ + Tetradecenoate (n-C14:1)  (cytosol)
   Genes: WP_010367099.1

67. Fatty-acid-CoA ligase (hexadecanoate transport via vectoral Co-A coupling) (FACOAL160t2pp)
   ATP [cytosol] + CoA [cytosol] + H+ [periplasm] + Hexadecanoate (n-C16:0) [periplasm] → AMP [cytosol] + H+ [cytosol] + Palmitoyl-CoA (n-C16:0CoA) [cytosol] + Diphosphate [cytosol]
   Genes: WP_010361931.1 or WP_010364945.1

68. Fatty-acid-CoA thioesterase (hexadecanoate) (FACOAE160), EC 3.1.2.22
   H2O + Palmitoyl-CoA (n-C16:0CoA) → CoA + H+ + Hexadecanoate (n-C16:0)  (cytosol)
   Genes: WP_010363356.1 or WP_010367099.1

69. Fatty-acid-CoA ligase (hexadecenoate transport via vectoral Co-A coupling) (FACOAL161t2pp)
   ATP [cytosol] + CoA [cytosol] + H+ [periplasm] + Hexadecenoate (n-C16:1) [periplasm] → AMP [cytosol] + H+ [cytosol] + Hexadecenoyl-CoA (n-C16:1CoA) [cytosol] + Diphosphate [cytosol]
   Genes: WP_010361931.1 or WP_010364945.1

70. Fatty-acid-CoA thioesterase (hexadecenoate) (FACOAE161)
   H2O + Hexadecenoyl-CoA (n-C16:1CoA) → CoA + H+ + Hexadecenoate (n-C16:1)  (cytosol)
   Genes: WP_010363356.1 or WP_010367099.1

71. Fatty-acid-CoA ligase (octadecanoate transport via vectoral Co-A coupling) (FACOAL180t2pp)
   ATP [cytosol] + CoA [cytosol] + H+ [periplasm] + Octadecanoate (n-C18:0) [periplasm] → AMP [cytosol] + H+ [cytosol] + Diphosphate [cytosol] + Stearoyl-CoA (n-C18:0CoA) [cytosol]
   Genes: WP_010361931.1 or WP_010364945.1

72. Fatty-acid-CoA thioesterase (octadecanoate) (FACOAE180), EC 3.1.2.2
   H2O + Stearoyl-CoA (n-C18:0CoA) → CoA + H+ + Octadecanoate (n-C18:0)  (cytosol)
   Genes: WP_010367099.1

73. Fatty-acid-CoA ligase (octadecenoate transport via vectoral Co-A coupling) (FACOAL181t2pp)
   ATP [cytosol] + CoA [cytosol] + H+ [periplasm] + Octadecenoate (n-C18:1) [periplasm] → AMP [cytosol] + H+ [cytosol] + Octadecenoyl-CoA (n-C18:1CoA) [cytosol] + Diphosphate [cytosol]
   Genes: WP_010361931.1 or WP_010364945.1

74. Fatty-acid-CoA thioesterase (octadecenoate) (FACOAE181)
   H2O + Octadecenoyl-CoA (n-C18:1CoA) → CoA + H+ + Octadecenoate (n-C18:1)  (cytosol)
   Genes: WP_010367099.1

75. Fatty-acid-CoA ligase (hexanoate transport via vectoral Co-A coupling) (FACOAL60t2pp)
   ATP [cytosol] + CoA [cytosol] + H+ [periplasm] + Hexanoate (n-C6:0) [periplasm] → AMP [cytosol] + H+ [cytosol] + Hexanoyl-CoA (n-C6:0CoA) [cytosol] + Diphosphate [cytosol]
   Genes: WP_010361931.1 or WP_010364945.1

76. Fatty-acid-CoA thioesterase (hexanoate) (FACOAE60)
   H2O + Hexanoyl-CoA (n-C6:0CoA) → CoA + H+ + Hexanoate (n-C6:0)  (cytosol)
   Genes: WP_010367099.1

77. Fatty-acid-CoA ligase (octanoate transport via vectoral Co-A coupling) (FACOAL80t2pp)
   ATP [cytosol] + CoA [cytosol] + H+ [periplasm] + Octanoate (n-C8:0) [periplasm] → AMP [cytosol] + H+ [cytosol] + Octanoyl-CoA (n-C8:0CoA) [cytosol] + Diphosphate [cytosol]
   Genes: WP_010361931.1 or WP_010364945.1

78. Fatty-acid-CoA thioesterase (octanoate) (FACOAE80)
   H2O + Octanoyl-CoA (n-C8:0CoA) → CoA + H+ + Octanoate (n-C8:0)  (cytosol)
   Genes: WP_010367099.1

79. Glucosamine-1-phosphate N-acetyltransferase (G1PACT), EC 2.3.1.157
   Acetyl-CoA + D-Glucosamine 1-phosphate → N-Acetyl-D-glucosamine 1-phosphate + CoA + H+  (cytosol)
   Genes: WP_010364962.1 or WP_010365940.1

80. UDP-N-acetylglucosamine diphosphorylase (UAGDP), EC 2.7.7.23
   N-Acetyl-D-glucosamine 1-phosphate + H+ + UTP → Diphosphate + UDP-N-acetyl-D-glucosamine  (cytosol)
   Genes: WP_010364962.1 or WP_010365940.1

81. UDP-N-acetylglucosamine:undecaprenylphosphate N-acetylglucosamine -1-phosphate transferase (ACGAMT)
   UDP-N-acetyl-D-glucosamine + Undecaprenyl phosphate → UMP + Undecaprenyl diphospho N-acetyl-glucosamine  (cytosol)
   Genes: WP_010361442.1

82. UDP-N-acetyl-D-mannosaminuronic acid transferase (ACMAMUT), EC 2.4.1.180
   UDP-N-acetyl-D-mannosaminouronate + Undecaprenyl diphospho N-acetyl-glucosamine → H+ + UDP + Undecaprenyl-diphospho-N-acetylglucosamine-N-acetylmannosaminuronate  (cytosol)
   Genes: WP_084622688.1

83. DTDP-N-4-acetamido-4,6-dideoxy-D-galactose transferase (AADDGT), EC 2.4.1.325
   DTDP-4-acetamido-4,6-dideoxy-D-galactose + Undecaprenyl-diphospho-N-acetylglucosamine-N-acetylmannosaminuronate → DTDP + H+ + Undecaprenyl-diphospho N-acetylglucosamine-N-acetylmannosaminuronate-N-acetamido-4,6-dideoxy-D-galactose  (cytosol)
   Genes: WP_010361444.1

84. UDP-N-acetylglucosamine 2-epimerase (UAG2E), EC 5.1.3.14
   UDP-N-acetyl-D-glucosamine ⇌ UDP-N-acetyl-D-mannosamine  (cytosol)
   Genes: WP_040697976.1

85. UDP-N-acetyl-D-mannosamine oxidoreductase (UACMAMO), EC 1.1.1.336
   H2O + 2 NAD+ + UDP-N-acetyl-D-mannosamine → 3 H+ + 2 NADH + UDP-N-acetyl-D-mannosaminouronate  (cytosol)
   Genes: WP_010361467.1

86. UDP-N-acetylglucosamine 1-carboxyvinyltransferase (UAGCVT), EC 2.5.1.7
   Phosphoenolpyruvate + UDP-N-acetyl-D-glucosamine → Phosphate + UDP-N-acetyl-3-O-(1-carboxyvinyl)-D-glucosamine  (cytosol)
   Genes: WP_010361374.1

87. UDP-N-acetylenolpyruvoylglucosamine reductase (UAPGR), EC 1.3.1.98
   H+ + NADPH + UDP-N-acetyl-3-O-(1-carboxyvinyl)-D-glucosamine → NADP+ + UDP-N-acetylmuramate  (cytosol)
   Genes: WP_010365257.1

88. UDP-N-acetylmuramoyl-L-alanine synthetase (UAMAS), EC 6.3.2.8
   L-Alanine + ATP + UDP-N-acetylmuramate → ADP + H+ + Phosphate + UDP-N-acetylmuramoyl-L-alanine  (cytosol)
   Genes: WP_040698039.1

89. UDP-N-acetylmuramoyl-L-alanyl-D-glutamate synthetase (UAMAGS), EC 6.3.2.9
   ATP + D-Glutamate + UDP-N-acetylmuramoyl-L-alanine → ADP + H+ + Phosphate + UDP-N-acetylmuramoyl-L-alanyl-D-glutamate  (cytosol)
   Genes: WP_010361405.1

90. UDP-N-acetylmuramoyl-L-alanyl-D-glutamyl-meso-2,6-diaminopimelate synthetase (UAAGDS), EC 6.3.2.13
   Meso-2,6-Diaminoheptanedioate + ATP + UDP-N-acetylmuramoyl-L-alanyl-D-glutamate → ADP + H+ + Phosphate + UDP-N-acetylmuramoyl-L-alanyl-D-gamma-glutamyl-meso-2,6-diaminopimelate  (cytosol)
   Genes: WP_010361402.1

91. Glucose-1-phosphate thymidylyltransferase (G1PTT), EC 2.7.7.24
   DTTP + D-Glucose 1-phosphate + H+ → DTDPglucose + Diphosphate  (cytosol)
   Genes: WP_010361447.1

92. DTDPglucose 4,6-dehydratase (TDPGDH), EC 4.2.1.46
   DTDPglucose → DTDP-4-dehydro-6-deoxy-D-glucose + H2O  (cytosol)
   Genes: WP_010361448.1 or WP_010364942.1 or WP_010364952.1 or WP_010368172.1

93. DTDP-4-amino-4,6-dideoxy-D-glucose transaminase (TDPAGTA), EC 2.6.1.59
   DTDP-4-dehydro-6-deoxy-D-glucose + L-Glutamate → 2-Oxoglutarate + DTDP-4-amino-4,6-dideoxy-D-galactose  (cytosol)
   Genes: WP_010361445.1

94. DTDP-4-amino-4,6-dideoxy-D-glucose acetyltransferase (TDPADGAT), EC 2.3.1.210
   Acetyl-CoA + DTDP-4-amino-4,6-dideoxy-D-galactose → CoA + DTDP-4-acetamido-4,6-dideoxy-D-galactose + H+  (cytosol)
   Genes: WP_010361446.1

95. DTDP-4-dehydrorhamnose 3,5-epimerase (TDPDRE), EC 5.1.3.13
   DTDP-4-dehydro-6-deoxy-D-glucose → DTDP-4-dehydro-6-deoxy-L-mannose  (cytosol)

96. DTDP-4-dehydrorhamnose reductase (TDPDRR), EC 1.1.1.133
   DTDP-4-dehydro-6-deoxy-L-mannose + H+ + NADPH → DTDP-L-rhamnose + NADP+  (cytosol)
   Genes: WP_010366982.1

97. UTP-glucose-1-phosphate uridylyltransferase (irreversible) (GALUi), EC 2.7.7.9
   D-Glucose 1-phosphate + H+ + UTP → Diphosphate + UDPglucose  (cytosol)
   Genes: WP_010362205.1

98. UDPglucose 6-dehydrogenase (UDPGD), EC 1.1.1.22
   H2O + 2 NAD+ + UDPglucose → 3 H+ + 2 NADH + UDP-D-glucuronate  (cytosol)
   Genes: WP_010361455.1

99. Glutamine-fructose-6-phosphate transaminase (GF6PTA), EC 2.6.1.16
   D-Fructose 6-phosphate + L-Glutamine → D-Glucosamine 6-phosphate + L-Glutamate  (cytosol)
   Genes: WP_010365157.1

100. Phosphoglucosamine mutase (PGAMT), EC 5.4.2.10
   D-Glucosamine 1-phosphate ⇌ D-Glucosamine 6-phosphate  (cytosol)
   Genes: WP_010361458.1 or WP_010363439.1 or WP_010364833.1

101. Glutamate racemase (GLUR), EC 5.1.1.3
   D-Glutamate ⇌ L-Glutamate  (cytosol)
   Genes: WP_010365388.1

102. Myo-inositol 1-phosphatase (MI1PP), EC 3.1.3.25
   H2O + 1D-myo-Inositol 1-phosphate → Myo-Inositol + Phosphate  (cytosol)
   Genes: WP_010362761.1

103. Phospholipase A (phosphatidylglycerol) (PLIPA1)
   H2O + 0.02 Phosphatidylglycerol (Ecoli) → H+ + 0.36 Hexadecanoate (n-C16:0) + 0.07 Hexadecenoate (n-C16:1) + 0.5 Octadecenoate (n-C18:1) + 0.02 Tetradecanoate (n-C14:0) + 0.05 Tetradecenoate (n-C14:1) + 0.02 Acyl-glycerophosphoglycerol (E.coli)  (cytosol)
   Genes: WP_010367066.1

104. Lysophospholipase L (acyl-glycerophosphoglycerol) (LPLIPA1)
   H2O + 0.02 Acyl-glycerophosphoglycerol (E.coli) → Glycerophosphoglycerol + H+ + 0.36 Hexadecanoate (n-C16:0) + 0.07 Hexadecenoate (n-C16:1) + 0.5 Octadecenoate (n-C18:1) + 0.02 Tetradecanoate (n-C14:0) + 0.05 Tetradecenoate (n-C14:1)  (cytosol)
   Genes: WP_010362434.1

105. Phosphlipase A (phosphatidylethanolamine) (PLIPA2)
   H2O + 0.02 Phosphatidylethanolamine (ecoli) → H+ + 0.36 Hexadecanoate (n-C16:0) + 0.07 Hexadecenoate (n-C16:1) + 0.5 Octadecenoate (n-C18:1) + 0.02 Tetradecanoate (n-C14:0) + 0.05 Tetradecenoate (n-C14:1) + 0.02 Acyl-glycerophosphoethanolamine (E.coli)  (cytosol)
   Genes: WP_010367066.1

106. Lysophospholipase L (acyl-glycerophosphoethanolamine) (LPLIPA2)
   H2O + 0.02 Acyl-glycerophosphoethanolamine (E.coli) → Sn-Glycero-3-phosphoethanolamine + H+ + 0.36 Hexadecanoate (n-C16:0) + 0.07 Hexadecenoate (n-C16:1) + 0.5 Octadecenoate (n-C18:1) + 0.02 Tetradecanoate (n-C14:0) + 0.05 Tetradecenoate (n-C14:1)  (cytosol)
   Genes: WP_010362434.1

107. Undecaprenyl-diphosphatase (UDCPDP)
   H2O + Undecaprenyl diphosphate → H+ + Phosphate + Undecaprenyl phosphate  (cytosol)
   Genes: WP_010363558.1

108. Undecaprenyl phosphate 4-amino-4-deoxy L-arabinose synthase (UPLA4NT)
   Undecaprenyl phosphate + Uridine 5''-diphospho-{beta}-4-deoxy-4-amino-L-arabinose → Undecaprenyl phosphate-4-amino-4-deoxy-L-arabinose + UDP  (cytosol)

109. Undecaprenyl-diphosphatase (periplasm) (UDCPDPex)
   H2O + Undecaprenyl diphosphate → H+ + Phosphate + Undecaprenyl phosphate  (extracellular space)
   Genes: WP_010363558.1

110. Undecaprenyl-diphosphatase (periplasm) (UDCPDPpp)
   H2O + Undecaprenyl diphosphate → H+ + Phosphate + Undecaprenyl phosphate  (periplasm)
   Genes: WP_010363558.1

111. GDP-mannose phyrophosphatase (GDPMNP), EC 3.6.1.21
   GDP-D-mannose + H2O → GMP + 2 H+ + D-Mannose 1-phosphate  (cytosol)

112. Mannose-1-phosphate guanylyltransferase (GDP) (MAN1PT2), EC 2.7.7.22
   GDP + H+ + D-Mannose 1-phosphate → GDP-D-mannose + Phosphate  (cytosol)
   Genes: WP_010361457.1 or WP_010361533.1 or WP_010364969.1 or WP_010366645.1